L-tryptophan degradation via kynurenine pathway in Nitratireductor arenosus

Class: Amino-acid degradation. Proteins placed by automatic annotation (unreviewed entries).

Sub-pathway: L-kynurenine from L-tryptophan
Step 1 of 2: tryptophan 2,3-dioxygenase (EC 1.13.11.11). Genes: kynA (GN330_17700, A0A844QGK1)
  L-tryptophan + O2 = N-formyl-L-kynurenine [RHEA:24536]
